Subunit: LARP1
Organism: Homo sapiens

Predicted complexes listed under this subunit:
- LARP1, ZFR2 [hu.MAP2]
- IGF2BP3, LARP1, IGF2BP1, RRBP1 [hu.MAP2]